Chloroalkane and chloroalkene degradation - Xanthomonas cannabis DAR41331
KEGG pathway xcd00625
Organism: Xanthomonas cannabis DAR41331
Projected from a reference pathway through KEGG orthologs, so not all of it need apply to this organism.
Only part of this genome's gene assignments is listed here.
Class: Metabolism > Xenobiotics biodegradation and metabolism

[Reactions]
* trans-3-Chloro-2-propene-1-ol => trans-3-Chloroallyl aldehyde. trans-3-Chloro-2-propene-1-ol + NAD+ <=> trans-3-Chloroallyl aldehyde + NADH + H+ (R05233, EC 1.1.1.1). Catalysed by S-(hydroxymethyl)glutathione dehydrogenase / alcohol dehydrogenase: RZV17_03375.
* cis-3-Chloro-2-propene-1-ol => cis-3-Chloroallyl aldehyde. cis-3-Chloro-2-propene-1-ol + NAD+ <=> cis-3-Chloroallyl aldehyde + NADH + H+ (R05234, EC 1.1.1.1). Catalysed by S-(hydroxymethyl)glutathione dehydrogenase / alcohol dehydrogenase: RZV17_03375.
